Organism: Winogradskyella arenosi. Proteins placed by automatic annotation (unreviewed entries).

Sub-pathway: L-valine from pyruvate
Step 1 of 4: acetolactate synthase (EC 2.2.1.6). Genes: DFQ08_105232 (A0A368ZBV0), DFQ08_105233 (A0A368ZHA7)
  2 pyruvate + H(+) = (2S)-2-acetolactate + CO2 [RHEA:25249]
Step 2 of 4: ketol-acid reductoisomerase (NADP(+)) (EC 1.1.1.86); ketol-acid reductoisomerase [NAD(P)(+)] (EC 1.1.1.383). Genes: ilvC (DFQ08_105234, A0A368ZBV3)
  (2R)-2,3-dihydroxy-3-methylbutanoate + NADP(+) = (2S)-2-acetolactate + NADPH + H(+) [RHEA:22068]
  (2R,3R)-2,3-dihydroxy-3-methylpentanoate + NADP(+) = (S)-2-ethyl-2-hydroxy-3-oxobutanoate + NADPH + H(+) [RHEA:13493]
Step 3 of 4: dihydroxy-acid dehydratase (EC 4.2.1.9). Genes: ilvD (DFQ08_105231, A0A368ZBU2)
  (2R)-2,3-dihydroxy-3-methylbutanoate = 3-methyl-2-oxobutanoate + H2O [RHEA:24809]
  (2R,3R)-2,3-dihydroxy-3-methylpentanoate = (S)-3-methyl-2-oxopentanoate + H2O [RHEA:27694]
Step 4 of 4: branched-chain-amino-acid transaminase (EC 2.6.1.42). Genes: DFQ08_102194 (A0A368ZF62)
  L-isoleucine + 2-oxoglutarate = (S)-3-methyl-2-oxopentanoate + L-glutamate [RHEA:24801]
  L-valine + 2-oxoglutarate = 3-methyl-2-oxobutanoate + L-glutamate [RHEA:24813]
  L-leucine + 2-oxoglutarate = 4-methyl-2-oxopentanoate + L-glutamate [RHEA:18321]
Step 4 of 4: branched-chain-amino-acid transaminase (EC 2.6.1.42). Genes: DFQ08_101930 (A0A368ZK65)
  L-valine + 2-oxoglutarate = 3-methyl-2-oxobutanoate + L-glutamate [RHEA:24813]
  L-isoleucine + 2-oxoglutarate = (S)-3-methyl-2-oxopentanoate + L-glutamate [RHEA:24801]
  L-leucine + 2-oxoglutarate = 4-methyl-2-oxopentanoate + L-glutamate [RHEA:18321]

Pathway: L-valine biosynthesis (amino-acid biosynthesis) in Winogradskyella arenosi.
